Tetrahydromonapterin Biosynthesis (SMP0471862, PW492620)

Organism: Yersinia bercovieri ATCC 43970
Category: Metabolite Pathway / Metabolic
Propagated by homology from SMP0002057

Compounds and other labels in the diagram:
7,8-dihydroneopterin 3'-triphosphate; Dihydromethysticin; Dihydromonapterin-triphosphate; Formic acid; Guanosine triphosphate; Hydrogen Ion; NADP; NADPH; Phosphate; Tetrahydromonapterin; Water

Description:
This pathway demonstrates the biosynthesis of tetrahydromonapterin in E.coli. However, it is still unclear about biological role of tetrahydromonapterin. GTP cyclohydrolase 1 generates formic acid and 7,8-dihydroneopterin 3'-triphosphate with cofactor GTP and water. 7,8-dihydroneopterin 3'-triphosphate is converted to dihydromonapterin-triphosphate by d-erythro-7,8-dihydroneopterin triphosphate epimerase (folX). Later, dihydromonapterin-triphosphate is hydroxylated to dihydromethysticin, and eventually form tetrahydromonapterin via dihydromonapterin reductase (folM) with cofactor NADPH.